A KEGG organism pathway
Organism: Oncorhynchus masou masou (cherry salmon) (Eukaryotes > Animals > Fishes > other Teleostei)
Projected from a reference pathway through KEGG orthologs, so not all of it need apply to this organism.

[Reaction sequence 1]
1) Lactosylceramide => Lc3Cer. UDP-N-acetyl-D-glucosamine + Lactosylceramide <=> UDP + Lc3Cer (R05971, EC 2.4.1.206). Catalysed by beta-1,3-N-acetylglucosaminyltransferase 5: 135512917, 135517263, 135556393, 135558148.
2) Lc3Cer => Lc4Cer. UDP-D-galactose + Lc3Cer <=> UDP + Lc4Cer (R06006, EC 2.4.1.86). Catalysed by beta-1,3-galactosyltransferase 1: 135521180, 135538923, 135543466, b3galt1b (135546925); beta-1,3-galactosyltransferase 2: 135513210, 135517079, 135525020, 135528862, 135528863, 135528864, 135528867, 135529902, 135529908, 135535080, 135535101, 135537979, 135537980, 135538069, 135538070, 135538078, b3galt8 (135544202), 135555081.

[Further reactions]
  Lc3Cer => Paragloboside. UDP-D-galactose + Lc3Cer <=> UDP + Paragloboside (R05977, EC 2.4.1.275, 2.4.1.-). Catalysed by beta-1,4-galactosyltransferase 1: 135506839, 135506843, 135507738, 135526438, 135545923; beta-1,4-galactosyltransferase 2: 135514048, 135558701; beta-1,4-galactosyltransferase 3: 135520155, 135522340, b4galt3 (135527836); beta-1,4-galactosyltransferase 4: b4galt4 (135544181), 135550319.
  Lc4Cer => 3'-isoLM1. CMP-N-acetylneuraminate + Lc4Cer <=> CMP + 3'-isoLM1 (R06153, EC 2.4.3.6). Catalysed by N-acetyllactosaminide alpha-2,3-sialyltransferase (sialyltransferase 6): 135513083, 135517745, 135556247, 135558504; beta-galactoside alpha-2,3-sialyltransferase (sialyltransferase 4C): 135546546, 135550919, 135553029.
  Paragloboside => nLc5Cer. UDP-N-acetyl-D-glucosamine + Paragloboside <=> UDP + nLc5Cer (R05975, EC 2.4.1.149). Catalysed by N-acetyllactosaminide beta-1,3-N-acetylglucosaminyltransferase: 135511802, 135522346, si:dkey-160o24.3 (135526594), 135539375, si:dkey-175m17.6 (135544306), 135545170; beta-1,3-N-acetylglucosaminyltransferase 3: 135512671, 135524624; beta-1,3-N-acetylglucosaminyltransferase 4: 135513615, 135542456.
  nLc5Cer => nLc6Cer. UDP-D-galactose + nLc5Cer <=> UDP + nLc6Cer (R06033, EC 2.4.1.-). Catalysed by beta-1,4-galactosyltransferase 1: 135506839, 135506843, 135507738, 135526438, 135545923; beta-1,4-galactosyltransferase 3: 135520155, 135522340, b4galt3; beta-1,4-galactosyltransferase 4: b4galt4, 135550319.
  nLc6Cer => nLc7Cer. UDP-N-acetyl-D-glucosamine + nLc6Cer <=> UDP + nLc7Cer (R05974, EC 2.4.1.149). Catalysed by N-acetyllactosaminide beta-1,3-N-acetylglucosaminyltransferase: 135511802, 135522346, si:dkey-160o24.3, 135539375, si:dkey-175m17.6, 135545170; beta-1,3-N-acetylglucosaminyltransferase 3: 135512671, 135524624.
  VI2Fuc-nLc6 => (Gal)3 (Glc)1 (GlcNAc)2 (LFuc)2 (Cer)1. GDP-L-fucose + VI2Fuc-nLc6 <=> GDP + G00081 (R06076, EC 2.4.1.152). Catalysed by 4-galactosyl-N-acetylglucosaminide 3-alpha-L-fucosyltransferase: 135505537, 135505793, fut9a (135506103), 135515073, 135515404, 135515714, 135526104, 135539442, 135554497, 135555266, 135557495, 135557859, 135557872, 135557873, 135557877, 135557878, 135557879.
  (Gal)3 (Glc)1 (GlcNAc)2 (LFuc)2 (Cer)1 => Trifucosyl Lewis y. GDP-L-fucose + G00081 <=> GDP + Trifucosyl Lewis y (R06227, EC 2.4.1.152). Catalysed by 4-galactosyl-N-acetylglucosaminide 3-alpha-L-fucosyltransferase: 135505537, 135505793, fut9a, 135515073, 135515404, 135515714, 135526104, 135539442, 135554497, 135555266, 135557495, 135557859, 135557872, 135557873, 135557877, 135557878, 135557879.
  nLc6Cer => V3Fuc-nLc6Cer. GDP-L-fucose + nLc6Cer <=> GDP + V3Fuc-nLc6Cer (R06038, EC 2.4.1.152). Catalysed by 4-galactosyl-N-acetylglucosaminide 3-alpha-L-fucosyltransferase: 135505537, 135505793, fut9a, 135515073, 135515404, 135515714, 135526104, 135539442, 135554497, 135555266, 135557495, 135557859, 135557872, 135557873, 135557877, 135557878, 135557879.
  V3Fuc-nLc6Cer => V3Fuc,III3Fuc-nLc6Cer. GDP-L-fucose + V3Fuc-nLc6Cer <=> GDP + V3Fuc,III3Fuc-nLc6Cer (R06221, EC 2.4.1.152). Catalysed by 4-galactosyl-N-acetylglucosaminide 3-alpha-L-fucosyltransferase: 135505537, 135505793, fut9a, 135515073, 135515404, 135515714, 135526104, 135539442, 135554497, 135555266, 135557495, 135557859, 135557872, 135557873, 135557877, 135557878, 135557879.
  nLc6Cer => III3Fuc-nLc6Cer. GDP-L-fucose + nLc6Cer <=> GDP + III3Fuc-nLc6Cer (R06230, EC 2.4.1.152). Catalysed by 4-galactosyl-N-acetylglucosaminide 3-alpha-L-fucosyltransferase: 135505537, 135505793, fut9a, 135515073, 135515404, 135515714, 135526104, 135539442, 135554497, 135555266, 135557495, 135557859, 135557872, 135557873, 135557877, 135557878, 135557879.
  IV2Fuc-nLc4Cer => III3,IV2Fuc-nLc4Cer. GDP-L-fucose + IV2Fuc-nLc4Cer <=> GDP + III3,IV2Fuc-nLc4Cer (R06095, EC 2.4.1.152). Catalysed by 4-galactosyl-N-acetylglucosaminide 3-alpha-L-fucosyltransferase: 135505537, 135505793, fut9a, 135515073, 135515404, 135515714, 135526104, 135539442, 135554497, 135555266, 135557495, 135557859, 135557872, 135557873, 135557877, 135557878, 135557879.
  Paragloboside => III3Fuc-nLc4Cer. GDP-L-fucose + Paragloboside <=> GDP + III3Fuc-nLc4Cer (R06025, EC 2.4.1.152). Catalysed by 4-galactosyl-N-acetylglucosaminide 3-alpha-L-fucosyltransferase: 135505537, 135505793, fut9a, 135515073, 135515404, 135515714, 135526104, 135539442, 135554497, 135555266, 135557495, 135557859, 135557872, 135557873, 135557877, 135557878, 135557879.
  Sialyl-3-paragloboside => 3',8'-LD1. CMP-N-acetylneuraminate + Sialyl-3-paragloboside <=> CMP + 3',8'-LD1 (R06032, EC 2.4.3.8). Catalysed by alpha-N-acetylneuraminate alpha-2,8-sialyltransferase (sialyltransferase 8A): st8sia1 (135515676).
  nLc8Cer => (Gal)4 (Glc)1 (GlcNAc)3 (LFuc)1 (Cer)1. GDP-L-fucose + nLc8Cer <=> GDP + G00084 (R06039, EC 2.4.1.152). Catalysed by 4-galactosyl-N-acetylglucosaminide 3-alpha-L-fucosyltransferase: 135505537, 135505793, fut9a, 135515073, 135515404, 135515714, 135526104, 135539442, 135554497, 135555266, 135557495, 135557859, 135557872, 135557873, 135557877, 135557878, 135557879.
  (Gal)4 (Glc)1 (GlcNAc)3 (LFuc)1 (Cer)1 => (Gal)4 (Glc)1 (GlcNAc)3 (LFuc)2 (Cer)1. GDP-L-fucose + G00084 <=> GDP + G00085 (R06222, EC 2.4.1.152). Catalysed by 4-galactosyl-N-acetylglucosaminide 3-alpha-L-fucosyltransferase: 135505537, 135505793, fut9a, 135515073, 135515404, 135515714, 135526104, 135539442, 135554497, 135555266, 135557495, 135557859, 135557872, 135557873, 135557877, 135557878, 135557879.
  (Gal)4 (Glc)1 (GlcNAc)3 (LFuc)2 (Cer)1 => (Gal)4 (Glc)1 (GlcNAc)3 (LFuc)3 (Cer)1. GDP-L-fucose + G00085 <=> GDP + G00086 (R06224, EC 2.4.1.152). Catalysed by 4-galactosyl-N-acetylglucosaminide 3-alpha-L-fucosyltransferase: 135505537, 135505793, fut9a, 135515073, 135515404, 135515714, 135526104, 135539442, 135554497, 135555266, 135557495, 135557859, 135557872, 135557873, 135557877, 135557878, 135557879.

The pathway described above: Glycosphingolipid biosynthesis - lacto and neolacto series - Oncorhynchus masou masou (cherry salmon)
KEGG pathway omm00601
Class: Metabolism > Glycan biosynthesis and metabolism

[Modules complete in this genome]
  Glycosphingolipid biosynthesis, lacto-series, LacCer => Lc4Cer (M00070)
  Glycosphingolipid biosynthesis, neolacto-series, LacCer => nLc4Cer (M00071)
